Organism: Aquisalimonas asiatica. Proteins placed by automatic annotation (unreviewed entries).

Member: glutathione gamma-glutamate hydrolase (EC 3.4.19.13); gamma-glutamyltransferase (EC 2.3.2.2). Genes: SAMN04488052_11241 (A0A1H8VGA4)
  an S-substituted glutathione + H2O = an S-substituted L-cysteinylglycine + L-glutamate [RHEA:59468]
  glutathione + H2O = L-cysteinylglycine + L-glutamate [RHEA:28807]
  an N-terminal (5-L-glutamyl)-[peptide] + an alpha-amino acid = 5-L-glutamyl amino acid + an N-terminal L-alpha-aminoacyl-[peptide] [RHEA:23904]

Pathway: glutathione metabolism (sulfur metabolism) in Aquisalimonas asiatica.
